gamma-linolenate biosynthesis II (animals) in Minicystis rosea
Subsystem of Minicystis-rosea (paromita98/RECONSTRUCTION-OF-GENOME-SCALE-METABOLIC-MODEL), a genome-scale metabolic model of Minicystis rosea. It holds 33 reactions and 2 genes.

1. Butanoate:CoA ligase (AMP-forming) (rxn00873_c0), EC 6.2.1.3
   ATP + CoA + Butyrate -> H+ + AMP + PPi + Butyryl-CoA  (cytosol)
   Genes: NZ_CP016211_1_3178765_3177107 or NZ_CP016211_1_8035428_8036978
   KEGG R01176; MetaNetX MNXR106852

2. Palmitate:CoA ligase (AMP-forming) (rxn00947_c0), EC 6.2.1.3
   ATP + CoA + Palmitate -> H+ + AMP + PPi + Palmitoyl-CoA  (cytosol)
   Genes: NZ_CP016211_1_3178765_3177107 or NZ_CP016211_1_8035428_8036978
   KEGG R01280; MetaNetX MNXR99153

3. FACOAL140(ISO) (rxn05247_c0), EC 6.2.1.3
   ATP + CoA + fa1 -> AMP + PPi + fa1coa  (cytosol)
   Genes: NZ_CP016211_1_3178765_3177107 or NZ_CP016211_1_8035428_8036978

4. FACOAL150(anteiso) (rxn05248_c0), EC 6.2.1.3
   ATP + CoA + fa4 -> AMP + PPi + fa4coa  (cytosol)
   Genes: NZ_CP016211_1_3178765_3177107 or NZ_CP016211_1_8035428_8036978

5. FACOAL150(ISO) (rxn05249_c0), EC 6.2.1.3
   ATP + CoA + fa3 -> AMP + PPi + fa3coa  (cytosol)
   Genes: NZ_CP016211_1_3178765_3177107 or NZ_CP016211_1_8035428_8036978

6. FACOAL160(ISO) (rxn05250_c0), EC 6.2.1.3
   ATP + CoA + fa6 -> AMP + PPi + fa6coa  (cytosol)
   Genes: NZ_CP016211_1_3178765_3177107 or NZ_CP016211_1_8035428_8036978

7. FACOAL170(anteiso) (rxn05251_c0), EC 6.2.1.3
   ATP + CoA + fa12 -> AMP + PPi + fa12coa  (cytosol)
   Genes: NZ_CP016211_1_3178765_3177107 or NZ_CP016211_1_8035428_8036978

8. FACOAL170(ISO) (rxn05252_c0), EC 6.2.1.3
   ATP + CoA + fa11 -> AMP + PPi + fa11coa  (cytosol)
   Genes: NZ_CP016211_1_3178765_3177107 or NZ_CP016211_1_8035428_8036978

9. acyl-coenzyme A ligase (rxn05736_c0), EC 6.2.1.3
   ATP + CoA + Myristic acid -> H+ + AMP + PPi + Myristoyl-CoA  (cytosol)
   Genes: NZ_CP016211_1_3178765_3177107 or NZ_CP016211_1_8035428_8036978

10. fatty-acid-CoA ligase (decanoate transport via vectoral Co-A coupling) (rxn08448_c0), EC 6.2.1.3
   ATP [cytosol] + CoA [cytosol] + H+ [extracellular space] + Decanoate [extracellular space] -> 2 H+ [cytosol] + AMP [cytosol] + PPi [cytosol] + Decanoyl-CoA [cytosol]
   Genes: NZ_CP016211_1_3178765_3177107 or NZ_CP016211_1_8035428_8036978

11. fatty-acid-CoA ligase (dodecanoate transport via vectoral Co-A coupling) (rxn08449_c0), EC 6.2.1.3
   ATP [cytosol] + CoA [cytosol] + H+ [extracellular space] + ddca [extracellular space] -> 2 H+ [cytosol] + AMP [cytosol] + PPi [cytosol] + Lauroyl-CoA [cytosol]
   Genes: NZ_CP016211_1_3178765_3177107 or NZ_CP016211_1_8035428_8036978

12. fatty-acid-CoA ligase (tetradecanoate transport via vectoral Co-A coupling) (rxn08450_c0), EC 6.2.1.3
   ATP [cytosol] + CoA [cytosol] + H+ [extracellular space] + Myristic acid [extracellular space] -> 2 H+ [cytosol] + AMP [cytosol] + PPi [cytosol] + Myristoyl-CoA [cytosol]
   Genes: NZ_CP016211_1_3178765_3177107 or NZ_CP016211_1_8035428_8036978

13. fatty-acid-CoA ligase (tetradecenoate transport via vectoral Co-A coupling) (rxn08451_c0), EC 6.2.1.3
   ATP [cytosol] + CoA [cytosol] + H+ [extracellular space] + tetradecenoate [extracellular space] -> H+ [cytosol] + AMP [cytosol] + PPi [cytosol] + Tetradecenoyl-CoA [cytosol]
   Genes: NZ_CP016211_1_3178765_3177107 or NZ_CP016211_1_8035428_8036978

14. fatty-acid-CoA ligase (hexadecanoate transport via vectoral Co-A coupling) (rxn08452_c0), EC 6.2.1.3
   ATP [cytosol] + CoA [cytosol] + H+ [extracellular space] + Palmitate [extracellular space] -> 2 H+ [cytosol] + AMP [cytosol] + PPi [cytosol] + Palmitoyl-CoA [cytosol]
   Genes: NZ_CP016211_1_3178765_3177107 or NZ_CP016211_1_8035428_8036978

15. fatty-acid-CoA ligase (hexadecenoate transport via vectoral Co-A coupling) (rxn08453_c0), EC 6.2.1.3
   ATP [cytosol] + CoA [cytosol] + H+ [extracellular space] + hexadecenoate [extracellular space] -> H+ [cytosol] + AMP [cytosol] + PPi [cytosol] + Hexadecenoyl-CoA [cytosol]
   Genes: NZ_CP016211_1_3178765_3177107 or NZ_CP016211_1_8035428_8036978

16. fatty-acid-CoA ligase (octadecanoate transport via vectoral Co-A coupling) (rxn08454_c0), EC 6.2.1.3
   ATP [cytosol] + CoA [cytosol] + H+ [extracellular space] + ocdca [extracellular space] -> 2 H+ [cytosol] + AMP [cytosol] + PPi [cytosol] + strcoa [cytosol]
   Genes: NZ_CP016211_1_3178765_3177107 or NZ_CP016211_1_8035428_8036978

17. fatty-acid-CoA ligase (octadecenoate transport via vectoral Co-A coupling) (rxn08455_c0), EC 6.2.1.3
   ATP [cytosol] + CoA [cytosol] + H+ [extracellular space] + octadecenoate [extracellular space] -> H+ [cytosol] + AMP [cytosol] + PPi [cytosol] + Octadecenoyl-CoA [cytosol]
   Genes: NZ_CP016211_1_3178765_3177107 or NZ_CP016211_1_8035428_8036978

18. fatty-acid-CoA ligase (hexanoate transport via vectoral Co-A coupling) (rxn08456_c0), EC 6.2.1.3
   ATP [cytosol] + CoA [cytosol] + H+ [extracellular space] + Hexanoate [extracellular space] -> 2 H+ [cytosol] + AMP [cytosol] + PPi [cytosol] + Hexanoyl-CoA [cytosol]
   Genes: NZ_CP016211_1_3178765_3177107 or NZ_CP016211_1_8035428_8036978

19. fatty-acid-CoA ligase (octanoate transport via vectoral Co-A coupling) (rxn08457_c0), EC 6.2.1.3
   ATP [cytosol] + CoA [cytosol] + H+ [extracellular space] + octanoate [extracellular space] -> 2 H+ [cytosol] + AMP [cytosol] + PPi [cytosol] + Octanoyl-CoA [cytosol]
   Genes: NZ_CP016211_1_3178765_3177107 or NZ_CP016211_1_8035428_8036978

20. octanoyl-CoA ligase (rxn09444_c0), EC 6.2.1.3
   ATP + CoA + octanoate -> H+ + AMP + PPi + Octanoyl-CoA  (cytosol)
   Genes: NZ_CP016211_1_3178765_3177107 or NZ_CP016211_1_8035428_8036978
   MetaNetX MNXR99205

21. fatty-acid--CoA ligase (octadecynoate) (rxn09447_c0), EC 6.2.1.3
   ATP + CoA + octadecynoate -> AMP + PPi + Octadecynoyl-CoA  (cytosol)
   Genes: NZ_CP016211_1_3178765_3177107 or NZ_CP016211_1_8035428_8036978

22. acyl-coenzyme A ligase (rxn09449_c0), EC 6.2.1.3
   ATP + CoA + ocdca -> H+ + AMP + PPi + strcoa  (cytosol)
   Genes: NZ_CP016211_1_3178765_3177107 or NZ_CP016211_1_8035428_8036978
   MetaNetX MNXR99164

23. acyl-coenzyme A ligase (rxn09452_c0), EC 6.2.1.3
   ATP + CoA + ddca -> H+ + AMP + PPi + Lauroyl-CoA  (cytosol)
   Genes: NZ_CP016211_1_3178765_3177107 or NZ_CP016211_1_8035428_8036978
   MetaNetX MNXR120051

24. fatty-acid--CoA ligase (decanoate), peroxisomal (rxn09453_c0), EC 6.2.1.3
   ATP + CoA + Decanoate -> H+ + AMP + PPi + Decanoyl-CoA  (cytosol)
   Genes: NZ_CP016211_1_3178765_3177107 or NZ_CP016211_1_8035428_8036978
   MetaNetX MNXR118203

25. fatty-acid--CoA ligase (Iso-C16:1) (rxn10019_c0), EC 6.2.1.3
   ATP + CoA + Fatty acid (Iso-C16:1) <-> H+ + AMP + PPi + Iso-C16:1 CoA  (cytosol)
   Genes: NZ_CP016211_1_3178765_3177107 or NZ_CP016211_1_8035428_8036978

26. fatty-acid--CoA ligase (anteiso-C17:1) (rxn10020_c0), EC 6.2.1.3
   ATP + CoA + Fatty acid (Anteiso-C17:1) <-> H+ + AMP + PPi + Anteiso-C17:1 CoA  (cytosol)
   Genes: NZ_CP016211_1_3178765_3177107 or NZ_CP016211_1_8035428_8036978

27. fatty-acid--CoA ligase (Iso-C17:1) (rxn10021_c0), EC 6.2.1.3
   ATP + CoA + Fatty acid (Iso-C17:1) <-> H+ + AMP + PPi + Iso-C17:1 CoA  (cytosol)
   Genes: NZ_CP016211_1_3178765_3177107 or NZ_CP016211_1_8035428_8036978

28. fatty-acid--CoA ligase (Iso-C14:0) (rxn10404_c0), EC 6.2.1.3
   ATP + CoA + fa1 -> AMP + PPi + Iso-C14:0 CoA  (cytosol)
   Genes: NZ_CP016211_1_3178765_3177107 or NZ_CP016211_1_8035428_8036978

29. fatty-acid--CoA ligase (anteiso-C15:0) (rxn10405_c0), EC 6.2.1.3
   ATP + CoA + fa4 -> AMP + PPi + Anteiso-C15:0 CoA  (cytosol)
   Genes: NZ_CP016211_1_3178765_3177107 or NZ_CP016211_1_8035428_8036978

30. fatty-acid--CoA ligase (Iso-C15:0) (rxn10406_c0), EC 6.2.1.3
   ATP + CoA + fa3 -> AMP + PPi + Iso-C15:0 CoA  (cytosol)
   Genes: NZ_CP016211_1_3178765_3177107 or NZ_CP016211_1_8035428_8036978

31. fatty-acid--CoA ligase (Iso-C16:0) (rxn10407_c0), EC 6.2.1.3
   ATP + CoA + fa6 -> AMP + PPi + Iso-C16:0 CoA  (cytosol)
   Genes: NZ_CP016211_1_3178765_3177107 or NZ_CP016211_1_8035428_8036978

32. fatty-acid--CoA ligase (Iso-C17:0) (rxn10409_c0), EC 6.2.1.3
   ATP + CoA + fa11 -> AMP + PPi + Iso-C17:0 CoA  (cytosol)
   Genes: NZ_CP016211_1_3178765_3177107 or NZ_CP016211_1_8035428_8036978

33. acyl coa transferase (c18:1(c9)) (rxn12282_c0), EC 6.2.1.3
   ATP + CoA + Oleate -> H+ + AMP + PPi + cis-octadec-9-enoyl-coa  (cytosol)
   Genes: NZ_CP016211_1_3178765_3177107 or NZ_CP016211_1_8035428_8036978
   MetaNetX MNXR122919

Genes: NZ_CP016211_1_3178765_3177107, NZ_CP016211_1_8035428_8036978